Organism: candidate division MSBL1 archaeon SCGC-AAA261F17. Proteins placed by automatic annotation (unreviewed entries).

Sub-pathway: L-leucine from 3-methyl-2-oxobutanoate
Step 2 of 4: 3-isopropylmalate dehydratase (EC 4.2.1.33). Genes: leuC (AKJ44_02050, A0A133V5Y7), leuD (AKJ44_02055, A0A133V637)
  (2R,3S)-3-isopropylmalate = (2S)-2-isopropylmalate [RHEA:32287]

Pathway: L-leucine biosynthesis (amino-acid biosynthesis) in candidate division MSBL1 archaeon SCGC-AAA261F17.
